Pathway: Selenocompound metabolism - Pseudomonas orientalis
KEGG pathway poi00450
Organism: Pseudomonas orientalis (Prokaryotes > Bacteria > other Gammaproteobacteria > Pseudomonas)
Genes are placed on KEGG's reference pathway by orthology. The organism may not use every step.
Only part of this genome's gene assignments is listed here.
Class: Metabolism > Metabolism of other amino acids

[Reactions]
  Selenate => Adenylyl selenate. ATP + Selenate <=> Diphosphate + Adenylyl selenate (R04929, EC 2.7.7.4). Catalysed by bifunctional enzyme CysN/CysC: BOP93_03600.
  L-Selenomethionine => Selenomethionyl-tRNA(Met). ATP + L-Selenomethionine + tRNA(Met) <=> AMP + Diphosphate + Selenomethionyl-tRNA(Met) (R04773, EC 6.1.1.10). Catalysed by methionyl-tRNA synthetase: metG (BOP93_05590).
